One subsystem of EMBL GEMs Paracoccus aminophilus JCM 7686, a genome-scale metabolic model of Paracoccus aminophilus JCM 7686: 11 reactions and 10 genes.
The model file names no subsystems; reactions are grouped by the subsystem or pathway that their identifiers have in BiGG, VMH, KEGG or MetaCyc, so a group may be only a fragment of its pathway.

reaction | equation | compartment | EC | gene rule | PMID
Murein D,D-carboxypeptidase (murein5p3p) (periplasm) | H2O + Two linked disacharide pentapeptide and tripeptide murein units (uncrosslinked, middle of chain) → D-Alanine + Two linked disacharide tetrapeptide and tripeptide murein units (uncrosslinked, middle of chain) | periplasm | 3.4.16.4 | WP_020949500.1 or WP_020950980.1 or WP_051201621.1 | -
Murein polymerizing transglycosylase | 2 Undecaprenyl-diphospho-N-acetylmuramoyl-(N-acetylglucosamine)-L-ala-D-glu-meso-2,6-diaminopimeloyl-D-ala-D-ala [cytosol] → 2 H+ [cytosol] + 2 Undecaprenyl diphosphate [cytosol] + Two linked disacharide pentapeptide murein units (uncrosslinked, middle of chain) [periplasm] | several | - | WP_020949257.1 or WP_020950087.1 or WP_020951255.1 or WP_041527068.1 or (WP_020950763.1 and WP_041527068.1) | -
Murein crosslinking transpeptidase 1A:(A2pm->D-ala) (periplasm) | Two linked disacharide pentapeptide murein units (uncrosslinked, middle of chain) → D-Alanine + Two disacharide linked murein units, pentapeptide crosslinked tetrapeptide (A2pm->D-ala) (middle of chain) | periplasm | - | WP_020950347.1 | -
Murein D,D-carboxypeptidase (murein5px4p) (periplasm) | H2O + Two disacharide linked murein units, pentapeptide crosslinked tetrapeptide (A2pm->D-ala) (middle of chain) → D-Alanine + Two disacharide linked murein units, tetrapeptide corsslinked tetrapeptide (A2pm->D-ala) (middle of chain) | periplasm | 3.4.16.4 | WP_020949500.1 or WP_020950980.1 or WP_051201621.1 | -
Murein crosslinking transpeptidase 1B:(A2pm->A2pm) (periplasm) | Two linked disacharide pentapeptide murein units (uncrosslinked, middle of chain) → D-Alanyl-D-alanine + Two disacharide linked murein units, pentapeptide corsslinked tripeptide (A2pm->A2pm) (middle of chain) | periplasm | - | WP_020950347.1 | -
Murein L,D-carboxypeptidase (murein5px3p) (periplasm) | H2O + Two disacharide linked murein units, pentapeptide corsslinked tripeptide (A2pm->A2pm) (middle of chain) → D-Alanyl-D-alanine + Two disacharide linked murein units, tripeptide crosslinked tripeptide (A2pm->A2pm) (middle of chain) | periplasm | 3.4.17.13 | - | -
Murein D,D-carboxypeptidase (murein5p5p) (periplasm) | H2O + Two linked disacharide pentapeptide murein units (uncrosslinked, middle of chain) → D-Alanine + Two linked disacharide pentapeptide and tetrapeptide murein units (uncrosslinked, middle of chain) | periplasm | 3.4.16.4 | WP_020949500.1 or WP_020950980.1 or WP_051201621.1 | -
Murein D,D-carboxypeptidase (murein5p4p) (periplasm) | H2O + Two linked disacharide pentapeptide and tetrapeptide murein units (uncrosslinked, middle of chain) → D-Alanine + Two linked disacharide tetrapeptide murein units (uncrosslinked, middle of chain) | periplasm | 3.4.16.4 | WP_020949500.1 or WP_020950980.1 or WP_051201621.1 | -
Murein polymerizing transglycosylase 2 (three linked units) | Undecaprenyl-diphospho-N-acetylmuramoyl-(N-acetylglucosamine)-L-ala-D-glu-meso-2,6-diaminopimeloyl-D-ala-D-ala [cytosol] + Two linked disacharide pentapeptide murein units (uncrosslinked, middle of chain) [periplasm] → H+ [cytosol] + Undecaprenyl diphosphate [cytosol] + Three linked disacharide pentapeptide murein units (uncrosslinked, middle of chain) [periplasm] | several | - | WP_020951695.1 or WP_041527068.1 or (WP_020950763.1 and WP_041527068.1) | -
Murein crosslinking transpeptidase 1A:(A2pm->D-ala) (periplasm) | Three linked disacharide pentapeptide murein units (uncrosslinked, middle of chain) → 2 D-Alanine + Three disacharide linked murein units (pentapeptide crosslinked tetrapeptide (A2pm->D-ala) tetrapeptide corsslinked tetrapeptide (A2pm->D-ala)) (middle of chain) | periplasm | - | WP_020950347.1 | -
Murein D,D-carboxypeptidase (murein5px4px4p) (periplasm) | H2O + Three disacharide linked murein units (pentapeptide crosslinked tetrapeptide (A2pm->D-ala) tetrapeptide corsslinked tetrapeptide (A2pm->D-ala)) (middle of chain) → D-Alanine + Three disacharide linked murein units (tetrapeptide crosslinked tetrapeptide (A2pm->D-ala) & tetrapeptide corsslinked tetrapeptide (A2pm->D-ala)) (middle of chain) | periplasm | 3.4.16.4 | WP_020949500.1 or WP_020950980.1 or WP_051201621.1 | -

Subsystem: Murein Biosynthesis